Organism: Noviherbaspirillum humi. Proteins placed by automatic annotation (unreviewed entries).

Sub-pathway: S-adenosyl-L-methionine from L-methionine
Step 1 of 1: methionine adenosyltransferase (EC 2.5.1.6). Genes: metK (SAMN06265795_101429, A0A239CHH8)
  L-methionine + ATP + H2O = S-adenosyl-L-methionine + phosphate + diphosphate [RHEA:21080]

Pathway: S-adenosyl-L-methionine biosynthesis (amino-acid biosynthesis) in Noviherbaspirillum humi.
